Nitrate reduction (assimilation) in Halopseudomonas oceani

Class: Nitrogen metabolism. Proteins placed by automatic annotation (unreviewed entries).

Other members. Genes: C1949_06925 (A0A2P4EXF5)
